A KEGG organism pathway
Organism: Paramormyrops kingsleyae (Eukaryotes > Animals > Fishes > other Teleostei)
Genes are placed on KEGG's reference pathway by orthology. The organism may not use every step.

## Interactions and regulation (reference wiring, genes placed by orthology)
- Ultra-long-chain omega-hydroxy fatty acid binds the complex of krt5 group (krt5, krt8, 111835241 [KRT2], 111842869 [KRT2], 111851694 [KRT2], 111851695 [KRT2]) + dsg2.1/111845956 [DSG2]/111850114 [DSG2].

## Genes
- sptlc3 (111835695): serine palmitoyltransferase 3 isoform X1 [K00654; EC 2.3.1.50]
- sptlc1 (111841132): serine palmitoyltransferase 1 [K00654; EC 2.3.1.50]
- sptlc2b (111850955): serine palmitoyltransferase 2 [K00654; EC 2.3.1.50]
- ugcg (111839379): ceramide glucosyltransferase isoform X1 [K00720; EC 2.4.1.80]
- gba1 (111840882): glucosylceramidase [K01201; EC 3.2.1.45]
- furina (111845104): furin-1-like isoform X1 [K01349; EC 3.4.21.75]
- furinb (111846807): furin [K01349; EC 3.4.21.75]
- 111851624: calpain-1 catalytic subunit-like [K01367; EC 3.4.22.52]
- 111852307: calpain-1 catalytic subunit-like [K01367; EC 3.4.22.52]
- 111852380: calpain-1 catalytic subunit-like [K01367; EC 3.4.22.52]
- 111857887: calpain-1 catalytic subunit-like [K01367; EC 3.4.22.52]
- 111860100: calpain-1 catalytic subunit-like [K01367; EC 3.4.22.52]
- blmh (111842700): bleomycin hydrolase [K01372; EC 3.4.22.40]
- padi2 (111852047): protein-arginine deiminase type-2 isoform X1 [K01481; EC 3.5.3.15]
- hal (111858588): histidine ammonia-lyase-like [K01745; EC 4.3.1.3]
- ppp2r1ba (111844798): serine/threonine-protein phosphatase 2A 65 kDa regulatory subunit A beta isoform [K03456]
- 111836212: serine/threonine-protein phosphatase 2A 55 kDa regulatory subunit B gamma isoform isoform X1 [K04354]
- 111836971: serine/threonine-protein phosphatase 2A 55 kDa regulatory subunit B beta isoform-like isoform X1 [K04354]
- 111839410: serine/threonine-protein phosphatase 2A 55 kDa regulatory subunit B alpha isoform [K04354]
- ppp2r2d (111848522): serine/threonine-protein phosphatase 2A 55 kDa regulatory subunit B delta isoform [K04354]
- ppp2r2ba (111860711): serine/threonine-protein phosphatase 2A 55 kDa regulatory subunit B beta isoform isoform X1 [K04354]
- ppp2cb (111835938): serine/threonine-protein phosphatase 2A catalytic subunit beta isoform [K04382; EC 3.1.3.16]
- ppp2cab (111839546): serine/threonine-protein phosphatase 2A catalytic subunit alpha isoform-like isoform X1 [K04382; EC 3.1.3.16]
- ppp2ca (111847940): serine/threonine-protein phosphatase 2A catalytic subunit alpha isoform [K04382; EC 3.1.3.16]
- kdsr (111845922): 3-ketodihydrosphingosine reductase [K04708; EC 1.1.1.102]
- 111840041: protein-glutamine gamma-glutamyltransferase K-like [K05619; EC 2.3.2.13]
- 111848118: protein-glutamine gamma-glutamyltransferase K-like [K05619; EC 2.3.2.13]
- 111848120: protein-glutamine gamma-glutamyltransferase K-like [K05619; EC 2.3.2.13]
- tgm1l1 (111857159): protein-glutamine gamma-glutamyltransferase K [K05619; EC 2.3.2.13]
- 111835290: protein-glutamine gamma-glutamyltransferase 5-like [K05622; EC 2.3.2.13]
- 111835291: protein-glutamine gamma-glutamyltransferase 5-like [K05622; EC 2.3.2.13]
- tgm5l (111856410): protein-glutamine gamma-glutamyltransferase 5-like [K05622; EC 2.3.2.13]
- abca12 (111851597): ATP-binding cassette sub-family A member 12 isoform X1 [K05646]
- 111835101: tight junction protein ZO-1-like isoform X1 [K05701]
- 111846729: tight junction protein ZO-1-like isoform X1 [K05701]
- 111834153: claudin-10-like [K06087]
- 111834155: claudin-10-like [K06087]
- 111834405: claudin-16-like isoform X1 [K06087]
- 111834407: claudin-19-like [K06087]
- 111835838: claudin-7-like [K06087]
- cldn7a (111835842): claudin-7-A [K06087]
- 111836542: claudin-7-like [K06087]
- cldn15la (111836670): claudin-15-like [K06087]
- 111838205: claudin-34-like [K06087]
- 111838247: putative claudin-24 [K06087]
- cldn19 (111838780): claudin-19-like isoform X1 [K06087]
- 111838781: claudin-16-like [K06087]
- cldn18 (111838782): claudin-18 [K06087]
- 111839955: claudin-1-like [K06087]
- 111840170: claudin-like protein ZF-A89 isoform X1 [K06087]
- 111840171: claudin-like protein ZF-A89 [K06087]
- cldn10l2 (111840615): claudin-10-like isoform X1 [K06087]
- 111840616: claudin-10-like [K06087]
- 111842110: uncharacterized protein LOC111842110 [K06087]
- cldn20 (111842215): claudin-20 [K06087]
- 111846852: claudin-14-like [K06087]
- 111847114: claudin-4-like [K06087]
- 111847117: claudin-4-like [K06087]
- 111847130: claudin-4-like [K06087]
- 111847132: claudin-4-like [K06087]
- 111847133: claudin-4-like [K06087]
- 111847134: claudin-4-like [K06087]
- 111847136: claudin-3-like isoform X1 [K06087]
- 111847137: claudin-like protein ZF-A89 [K06087]
- 111847138: claudin-4-like [K06087]
- 111847185: claudin-3-like [K06087]
- cldnk (111849122): claudin-4-like [K06087]
- cldni (111849174): claudin-4-like [K06087]
- 111849422: claudin-18-like isoform X1 [K06087]
- 111850250: claudin-34-like [K06087]
- 111850251: putative claudin-24 [K06087]
- 111850462: claudin-11-like [K06087]
- 111850617: claudin-15-like isoform X1 [K06087]
- 111851170: LOW QUALITY PROTEIN: claudin-20-like [K06087]
- 111851283: claudin-4-like [K06087]
- 111851285: claudin-8-like [K06087]
- 111851341: claudin-4-like [K06087]
- 111851474: claudin-4-like [K06087]
- 111852070: claudin-14-like [K06087]
- 111852938: claudin-like protein ZF-A89 [K06087]
- 111852939: claudin-4-like [K06087]
- cldn7b (111852942): claudin-7-B-like [K06087]
- 111852943: claudin-4-like [K06087]
- 111852956: claudin-3-like [K06087]
- 111853454: claudin-11-like isoform X1 [K06087]
- cldn35 (111854322): claudin-4-like [K06087]
- cldn15a (111854476): claudin-15 [K06087]
- cldn26 (111854871): putative claudin-24 [K06087]
- cldn5a (111856830): claudin-5 [K06087]
- cldn12 (111860648): claudin-12 [K06087]
- cldn2 (111860798): claudin-2-like [K06087]
- col4a4 (111836027): collagen alpha-4(IV) chain-like isoform X1 [K06237]
- col4a3 (111836030): collagen alpha-5(IV) chain-like [K06237]
- 111836502: collagen alpha-5(IV) chain-like [K06237]
- 111836503: collagen alpha-6(IV) chain-like isoform X1 [K06237]
- 111836661: collagen alpha-5(IV) chain-like isoform X1 [K06237]
- 111836662: collagen alpha-4(IV) chain-like isoform X1 [K06237]
- 111843663: collagen alpha-1(IV) chain-like isoform X1 [K06237]
- col4a5 (111846315): collagen alpha-5(IV) chain-like isoform X1 [K06237]
- col4a6 (111846316): collagen alpha-6(IV) chain-like isoform X1 [K06237]
- col4a2 (111851213): collagen alpha-2(IV) chain isoform X1 [K06237]
- col4a1 (111851318): collagen alpha-1(IV) chain-like isoform X1 [K06237]
- lama3 (111845899): laminin subunit alpha-3 isoform X1 [K06240]
- lama5 (111855339): laminin subunit alpha-5 [K06240]
- lamb3 (111858912): laminin subunit beta-3 isoform X1 [K06244]
- lamc2 (111847670): laminin subunit gamma-2-like [K06246]
- itga6a (111840820): integrin alpha-6 isoform X1 [K06485]
- 111852279: integrin alpha-6-like isoform X1 [K06485]
- itgb4 (111856701): integrin beta-4 isoform X1 [K06525]
- 111845956: desmoglein-2-like isoform X1 [K07597]
- dsg2.1 (111850062): desmoglein-2-like isoform X1 [K07597]
- 111850114: uncharacterized protein LOC111850114 [K07597]
- col17a1b (111859640): collagen alpha-1(XVII) chain-like isoform X1 [K07603]
- krt1-c5 (111833723): keratin, type I cytoskeletal 18-like [K07604]
- krt18a.1 (111840367): keratin, type I cytoskeletal 18 [K07604]
- 111841817: keratin, type I cytoskeletal 18-like [K07604]
- 111842867: keratin, type I cytoskeletal 18-like [K07604]
- 111850795: keratin, type I cytoskeletal 13-like [K07604]
- 111850826: keratin, type I cytoskeletal 15-like isoform X1 [K07604]
- 111851700: keratin, type I cytoskeletal 18-like isoform X1 [K07604]
- 111856098: keratin, type I cytoskeletal 50 kDa-like [K07604]
- 111858079: keratin, type I cytoskeletal 13-like [K07604]
- 111858080: keratin, type I cytoskeletal 13-like [K07604]
- 111858113: keratin, type I cytoskeletal 13-like [K07604]
- 111835241: keratin, type II cytoskeletal 8-like [K07605]
- krt5 (111840334): keratin, type II cytoskeletal 8-like [K07605]
- krt8 (111840354): keratin, type II cytoskeletal 8-like [K07605]
- 111842869: keratin, type II cytoskeletal 8-like [K07605]
- 111851694: keratin, type II cytoskeletal 8-like isoform X1 [K07605]
- 111851695: keratin, type II cytoskeletal 8-like [K07605]
- 111845825: arachidonate 12-lipoxygenase (R-type) [K08021; EC 1.13.11.-]
- 111833727: prostasin [K08664; EC 3.4.21.-]
- st14 (111836275): suppressor of tumorigenicity 14 protein homolog isoform X1 [K08670; EC 3.4.21.109]
- st14b (111837950): suppressor of tumorigenicity 14 protein-like [K08670; EC 3.4.21.109]
- 111840267: suppressor of tumorigenicity 14 protein homolog isoform X1 [K08670; EC 3.4.21.109]
- st14a (111841510): suppressor of tumorigenicity 14 protein-like [K08670; EC 3.4.21.109]
- pcsk6 (111844992): proprotein convertase subtilisin/kexin type 6 [K08672; EC 3.4.21.-]
- 111859916: proprotein convertase subtilisin/kexin type 6 [K08672; EC 3.4.21.-]
- slc27a1a (111835407): long-chain fatty acid transport protein 1 [K08745; EC 6.2.1.-]
- slc27a4 (111854188): long-chain fatty acid transport protein 4 [K08745; EC 6.2.1.-]
- 111856097: junction plakoglobin [K10056]
- elovl1a (111846009): elongation of very long chain fatty acids protein 1 isoform X1 [K10247; EC 2.3.1.199]
- elovl4a (111844578): elongation of very long chain fatty acids protein 4-like [K10249; EC 2.3.1.199]
- elovl4b (111851539): elongation of very long chain fatty acids protein 4-like [K10249; EC 2.3.1.199]
- 111835203: plectin-like [K10381]
- 111845909: desmoplakin-like isoform X1 [K10381]
- 111850072: desmoplakin-like isoform X1 [K10381]
- dst (111835202): dystonin isoform X1 [K10382]
- 111843215: envoplakin-like [K10383]
- evpla (111848171): envoplakin [K10383]
- ppl (111836865): periplakin [K10386]
- 111857776: periplakin-like isoform X1 [K10386]
- 111853092: plakophilin-1-like isoform X1 [K10387]
- 111855236: plakophilin-1-like [K10387]
- pleca (111839701): plectin-like isoform X1 [K10388]
- 111845609: plectin-like isoform X1 [K10388]
- 111838233: serine/threonine-protein phosphatase 2A regulatory subunit B'' subunit beta-like isoform X1 [K11583]
- ppp2r3a (111850492): serine/threonine-protein phosphatase 2A regulatory subunit B'' subunit alpha isoform X1 [K11583]
- ppp2r3c (111852641): serine/threonine-protein phosphatase 2A regulatory subunit B'' subunit gamma [K11583]
- 111853464: serine/threonine-protein phosphatase 2A regulatory subunit B'' subunit alpha-like isoform X1 [K11583]
- 111856266: serine/threonine-protein phosphatase 2A regulatory subunit B'' subunit beta-like isoform X1 [K11583]
- ppp2r5b (111835246): serine/threonine-protein phosphatase 2A 56 kDa regulatory subunit beta isoform [K11584]
- 111839527: serine/threonine-protein phosphatase 2A 56 kDa regulatory subunit beta isoform-like [K11584]
- 111844407: serine/threonine-protein phosphatase 2A 56 kDa regulatory subunit gamma isoform-like isoform X1 [K11584]
- 111844459: serine/threonine-protein phosphatase 2A 56 kDa regulatory subunit epsilon isoform [K11584]
- ppp2r5d (111849001): serine/threonine-protein phosphatase 2A 56 kDa regulatory subunit delta isoform [K11584]
- ppp2r5eb (111851032): serine/threonine-protein phosphatase 2A 56 kDa regulatory subunit epsilon isoform isoform X1 [K11584]
- ppp2r5ca (111852440): serine/threonine-protein phosphatase 2A 56 kDa regulatory subunit gamma isoform isoform X1 [K11584]
- ppp2r5a (111858036): serine/threonine-protein phosphatase 2A 56 kDa regulatory subunit alpha isoform [K11584]
- pkp2 (111842412): plakophilin 2 [K12642]
- abhd5 (111840944): 1-acylglycerol-3-phosphate O-acyltransferase ABHD5 isoform X1 [K13699; EC 2.3.1.51]
- 111852281: 1-acylglycerol-3-phosphate O-acyltransferase ABHD5-like isoform X1 [K13699; EC 2.3.1.51]
- col7a1 (111840549): collagen type VII alpha [K16628]
- gba2 (111850980): non-lysosomal glucosylceramidase [K17108; EC 3.2.1.45]
- 111840921: protein S100-A1-like [K17274]
- 111858192: protein S100-A1-like [K17274]
- 111853529: protein S100-A1-like [K23758]
- 111858201: protein S100-A1-like [K23758]
- 111859982: protein S100-A1-like [K23758]
- 111840911: ictacalcin-like [K23761]
- 111840927: protein S100-A11-like [K23765]
- s100v2 (111832801): protein S100-A14-like [K23767]
- 111858204: protein S100-A16-like [K23768]
- cers3a (111845096): ceramide synthase 3 [K24622; EC 2.3.1.297, 2.3.1.298]
- 111834512: plakophilin 3 [K28841]

This pathway is Cornified envelope formation - Paramormyrops kingsleyae.
KEGG pathway pki04382
Class: Organismal Systems > Development and regeneration
